A KEGG organism pathway
Organism: Cellulomonas chengniuliangii (Prokaryotes > Bacteria > Actinomycetota > Cellulomonas)
Projected from a reference pathway through KEGG orthologs, so not all of it need apply to this organism.

[Genes]
* NP064_00190: TMEM175 family protein [K24915]
* NP064_03810: beta-N-acetylhexosaminidase [K12373; EC 3.2.1.52]
* NP064_05080: glycoside hydrolase family 2 protein [K01192; EC 3.2.1.25]

The pathway described above: Lysosome - Cellulomonas chengniuliangii
KEGG pathway cche04142
Class: Cellular Processes > Transport and catabolism
